Clusters of the STRING functional association network
Organism: Fusarium kuroshium

Mostly uncharacterized, incl. MRH domain, and Ribonuclease III domain: CDV36_016295 (Uncharacterized protein); CDV36_012239 (Uncharacterized protein); CDV36_011772 (Uncharacterized protein); CDV36_011291 (RNase III domain-containing protein); CDV36_009884 (Uncharacterized protein); CDV36_009499 (Uncharacterized protein); CDV36_009352 (Uncharacterized protein); CDV36_009289 (Uncharacterized protein); CDV36_006816 (Uncharacterized protein); CDV36_005381 (Uncharacterized protein); CDV36_001538 (Uncharacterized protein)
Mixed, incl. MRH domain, and Ribonuclease III domain: CDV36_011291 (RNase III domain-containing protein); CDV36_009884 (Uncharacterized protein); CDV36_009499 (Uncharacterized protein); CDV36_009352 (Uncharacterized protein); CDV36_009289 (Uncharacterized protein); CDV36_005381 (Uncharacterized protein)
Caspase-like domain superfamily, and Bax inhibitor 1-related: CDV36_014119 (Uncharacterized protein); CDV36_010311 (Uncharacterized protein); CDV36_006115 (Metacaspase-1A); CDV36_002344 (Metacaspase-1B); CDV36_001310 (Uncharacterized protein)
Mixed, incl. Spindle pole body anchor activity, and Nuclear envelope organization: CDV36_015388 (Nucleoporin POM152); CDV36_014439 (Brr6_like_C_C domain-containing protein); CDV36_004352 (Uncharacterized protein); CDV36_000611 (Uncharacterized protein); CDV36_000503 (Uncharacterized protein)
Calcineurin-like phosphoesterase superfamily domain, and Calcineurin-like phosphoesterase: CDV36_010632 (Metallophos domain-containing protein); CDV36_007351 (Metallophos domain-containing protein); CDV36_005775 (Metallophos domain-containing protein); CDV36_002860 (Metallophos domain-containing protein); CDV36_002164 (Metallophos domain-containing protein); CDV36_001063 (Metallophos domain-containing protein)
Mixed, incl. Organelle inheritance, and CFEM domain: CDV36_015892 (Uncharacterized protein); CDV36_013170 (Uncharacterized protein); CDV36_007258 (Zn(2)-C6 fungal-type domain-containing protein); CDV36_003053 (Uncharacterized protein); CDV36_000334 (CFEM domain-containing protein)
Mixed, incl. Cerato-platanin, and pre-snoRNP complex: CDV36_015215 (BTB domain-containing protein); CDV36_013709 (Uncharacterized protein); CDV36_011238 (Uncharacterized protein); CDV36_010340 (DUF1992 domain-containing protein); CDV36_010241 (Uncharacterized protein); CDV36_009573 (Uncharacterized protein); CDV36_007788 (Uncharacterized protein); CDV36_006943 (Uncharacterized protein); CDV36_006811 (Uncharacterized protein); CDV36_005335 (F-box domain-containing protein); CDV36_002705 (Protein SnodProt1); CDV36_001334 (Uncharacterized protein); CDV36_000773 (HIT-type domain-containing protein)
Mixed, incl. pre-snoRNP complex, and IgE binding: CDV36_011238 (Uncharacterized protein); CDV36_007788 (Uncharacterized protein); CDV36_005335 (F-box domain-containing protein); CDV36_001334 (Uncharacterized protein); CDV36_000773 (HIT-type domain-containing protein)
Mixed, incl. Arylsulfotransferase (ASST), and Copper acquisition factor BIM1-like: CDV36_015215 (BTB domain-containing protein); CDV36_010340 (DUF1992 domain-containing protein); CDV36_010241 (Uncharacterized protein); CDV36_009573 (Uncharacterized protein); CDV36_006943 (Uncharacterized protein); CDV36_006811 (Uncharacterized protein)
Protein-arginine deiminase, and Calcium-dependent phospholipid binding: CDV36_014639 (Uncharacterized protein); CDV36_013618 (PAD domain-containing protein); CDV36_011054 (PAD domain-containing protein); CDV36_004048 (PAD domain-containing protein); CDV36_002285 (Uncharacterized protein)
HNH nuclease, and Protein maturation by nickel ion transfer: CDV36_016646 (Uncharacterized protein); CDV36_016279 (HNHc domain-containing protein); CDV36_016015 (Uncharacterized protein); CDV36_015977 (HNHc domain-containing protein); CDV36_015944 (Uncharacterized protein); CDV36_015666 (Uncharacterized protein); CDV36_014323 (HNHc domain-containing protein); CDV36_011518 (HNHc domain-containing protein); CDV36_007219 (Uncharacterized protein); CDV36_007225 (HNHc domain-containing protein)
HNH nuclease: CDV36_016279 (HNHc domain-containing protein); CDV36_015944 (Uncharacterized protein); CDV36_011518 (HNHc domain-containing protein); CDV36_007219 (Uncharacterized protein); CDV36_007225 (HNHc domain-containing protein)
Mixed, incl. Domain of unknown function DUF1771, and PhoD-like phosphatase: CDV36_012534 (PNPLA domain-containing protein); CDV36_009148 (Uncharacterized protein); CDV36_006192 (Uncharacterized protein); CDV36_005893 (Uncharacterized protein); CDV36_005733 (WW domain-containing protein); CDV36_001920 (C2H2-type domain-containing protein)
Monobactam biosynthesis, and Gluconeogenesis: CDV36_015817 (Uncharacterized protein); CDV36_015513 (MFS domain-containing protein); CDV36_015349 (Uncharacterized protein); CDV36_015158 (MFS domain-containing protein); CDV36_015087 (MFS domain-containing protein); CDV36_015097 (MFS domain-containing protein); CDV36_014801 (MFS domain-containing protein); CDV36_014280 (Uncharacterized protein); CDV36_014102 (MFS domain-containing protein); CDV36_013452 (MFS domain-containing protein); CDV36_012113 (MFS domain-containing protein); CDV36_011886 (MFS domain-containing protein); CDV36_010424 (MFS domain-containing protein); CDV36_010542 (MFS domain-containing protein); CDV36_010308 (Uncharacterized protein); CDV36_009994 (MFS domain-containing protein); CDV36_008721 (MFS domain-containing protein); CDV36_008496 (MFS domain-containing protein); CDV36_007906 (MFS domain-containing protein); CDV36_007053 (MFS domain-containing protein); CDV36_007016 (MFS domain-containing protein); CDV36_007206 (MFS domain-containing protein); CDV36_006530 (MFS domain-containing protein); CDV36_006842 (MFS domain-containing protein); CDV36_006447 (Uncharacterized protein); CDV36_006714 (Uncharacterized protein); CDV36_006061 (MFS domain-containing protein); CDV36_005971 (MFS domain-containing protein); CDV36_005349 (Uncharacterized protein); CDV36_005314 (MFS domain-containing protein); CDV36_005503 (MFS domain-containing protein); CDV36_004619 (MFS domain-containing protein); CDV36_004622 (MFS domain-containing protein); CDV36_004158 (MFS domain-containing protein); CDV36_003833 (MFS domain-containing protein); CDV36_003863 (MFS domain-containing protein); CDV36_003553 (MFS domain-containing protein); CDV36_003013 (MFS domain-containing protein); CDV36_002565 (MFS domain-containing protein); CDV36_002584 (MFS domain-containing protein); CDV36_002757 (MFS domain-containing protein); CDV36_002253 (Uncharacterized protein); CDV36_001925 (MFS domain-containing protein); CDV36_001888 (MFS domain-containing protein); CDV36_001136 (MFS domain-containing protein); CDV36_000731 (Uncharacterized protein); CDV36_000732 (MFS domain-containing protein); CDV36_000644 (MFS domain-containing protein); CDV36_000657 (MFS domain-containing protein); CDV36_000434 (MFS domain-containing protein); CDV36_000429 (MFS domain-containing protein); CDV36_000384 (MFS domain-containing protein); CDV36_000405 (Uncharacterized protein); CDV36_000244 (MFS domain-containing protein); CDV36_000414 (MFS domain-containing protein); CDV36_000212 (Uncharacterized protein)
Monobactam biosynthesis, and Gluconeogenesis: CDV36_015817 (Uncharacterized protein); CDV36_015349 (Uncharacterized protein); CDV36_015158 (MFS domain-containing protein); CDV36_015087 (MFS domain-containing protein); CDV36_015097 (MFS domain-containing protein); CDV36_014801 (MFS domain-containing protein); CDV36_013452 (MFS domain-containing protein); CDV36_012113 (MFS domain-containing protein); CDV36_011886 (MFS domain-containing protein); CDV36_010424 (MFS domain-containing protein); CDV36_010542 (MFS domain-containing protein); CDV36_010308 (Uncharacterized protein); CDV36_009994 (MFS domain-containing protein); CDV36_008721 (MFS domain-containing protein); CDV36_007906 (MFS domain-containing protein); CDV36_007053 (MFS domain-containing protein); CDV36_007016 (MFS domain-containing protein); CDV36_007206 (MFS domain-containing protein); CDV36_006530 (MFS domain-containing protein); CDV36_006842 (MFS domain-containing protein); CDV36_006447 (Uncharacterized protein); CDV36_006714 (Uncharacterized protein); CDV36_006061 (MFS domain-containing protein); CDV36_005349 (Uncharacterized protein); CDV36_005503 (MFS domain-containing protein); CDV36_004622 (MFS domain-containing protein); CDV36_003833 (MFS domain-containing protein); CDV36_003863 (MFS domain-containing protein); CDV36_003553 (MFS domain-containing protein); CDV36_003013 (MFS domain-containing protein); CDV36_002565 (MFS domain-containing protein); CDV36_002584 (MFS domain-containing protein); CDV36_002757 (MFS domain-containing protein); CDV36_002253 (Uncharacterized protein); CDV36_001925 (MFS domain-containing protein); CDV36_001888 (MFS domain-containing protein); CDV36_001136 (MFS domain-containing protein); CDV36_000731 (Uncharacterized protein); CDV36_000732 (MFS domain-containing protein); CDV36_000644 (MFS domain-containing protein); CDV36_000657 (MFS domain-containing protein); CDV36_000434 (MFS domain-containing protein); CDV36_000429 (MFS domain-containing protein); CDV36_000405 (Uncharacterized protein); CDV36_000414 (MFS domain-containing protein); CDV36_000212 (Uncharacterized protein)
Monobactam biosynthesis, and Gluconeogenesis: CDV36_015817 (Uncharacterized protein); CDV36_015349 (Uncharacterized protein); CDV36_015087 (MFS domain-containing protein); CDV36_015097 (MFS domain-containing protein); CDV36_014801 (MFS domain-containing protein); CDV36_013452 (MFS domain-containing protein); CDV36_012113 (MFS domain-containing protein); CDV36_010424 (MFS domain-containing protein); CDV36_010308 (Uncharacterized protein); CDV36_009994 (MFS domain-containing protein); CDV36_007906 (MFS domain-containing protein); CDV36_007053 (MFS domain-containing protein); CDV36_007016 (MFS domain-containing protein); CDV36_007206 (MFS domain-containing protein); CDV36_006530 (MFS domain-containing protein); CDV36_006842 (MFS domain-containing protein); CDV36_006447 (Uncharacterized protein); CDV36_006714 (Uncharacterized protein); CDV36_006061 (MFS domain-containing protein); CDV36_005349 (Uncharacterized protein); CDV36_005503 (MFS domain-containing protein); CDV36_004622 (MFS domain-containing protein); CDV36_003833 (MFS domain-containing protein); CDV36_003863 (MFS domain-containing protein); CDV36_003553 (MFS domain-containing protein); CDV36_003013 (MFS domain-containing protein); CDV36_002565 (MFS domain-containing protein); CDV36_002584 (MFS domain-containing protein); CDV36_002757 (MFS domain-containing protein); CDV36_001925 (MFS domain-containing protein); CDV36_001888 (MFS domain-containing protein); CDV36_001136 (MFS domain-containing protein); CDV36_000731 (Uncharacterized protein); CDV36_000732 (MFS domain-containing protein); CDV36_000644 (MFS domain-containing protein); CDV36_000657 (MFS domain-containing protein); CDV36_000405 (Uncharacterized protein); CDV36_000414 (MFS domain-containing protein); CDV36_000212 (Uncharacterized protein)
Feruloyl esterase activity, and Gluconeogenesis: CDV36_015817 (Uncharacterized protein); CDV36_015349 (Uncharacterized protein); CDV36_015087 (MFS domain-containing protein); CDV36_015097 (MFS domain-containing protein); CDV36_014801 (MFS domain-containing protein); CDV36_012113 (MFS domain-containing protein); CDV36_010308 (Uncharacterized protein); CDV36_007906 (MFS domain-containing protein); CDV36_007053 (MFS domain-containing protein); CDV36_007016 (MFS domain-containing protein); CDV36_007206 (MFS domain-containing protein); CDV36_006842 (MFS domain-containing protein); CDV36_006447 (Uncharacterized protein); CDV36_006714 (Uncharacterized protein); CDV36_006061 (MFS domain-containing protein); CDV36_005349 (Uncharacterized protein); CDV36_004622 (MFS domain-containing protein); CDV36_003833 (MFS domain-containing protein); CDV36_003013 (MFS domain-containing protein); CDV36_002565 (MFS domain-containing protein); CDV36_002584 (MFS domain-containing protein); CDV36_002757 (MFS domain-containing protein); CDV36_001888 (MFS domain-containing protein); CDV36_001136 (MFS domain-containing protein); CDV36_000731 (Uncharacterized protein); CDV36_000732 (MFS domain-containing protein); CDV36_000644 (MFS domain-containing protein); CDV36_000657 (MFS domain-containing protein); CDV36_000405 (Uncharacterized protein); CDV36_000414 (MFS domain-containing protein); CDV36_000212 (Uncharacterized protein)
Feruloyl esterase activity, and Gluconeogenesis: CDV36_015349 (Uncharacterized protein); CDV36_015087 (MFS domain-containing protein); CDV36_014801 (MFS domain-containing protein); CDV36_010308 (Uncharacterized protein); CDV36_007906 (MFS domain-containing protein); CDV36_007053 (MFS domain-containing protein); CDV36_007016 (MFS domain-containing protein); CDV36_007206 (MFS domain-containing protein); CDV36_006447 (Uncharacterized protein); CDV36_006714 (Uncharacterized protein); CDV36_006061 (MFS domain-containing protein); CDV36_005349 (Uncharacterized protein); CDV36_004622 (MFS domain-containing protein); CDV36_003833 (MFS domain-containing protein); CDV36_003013 (MFS domain-containing protein); CDV36_002565 (MFS domain-containing protein); CDV36_002584 (MFS domain-containing protein); CDV36_001888 (MFS domain-containing protein); CDV36_001136 (MFS domain-containing protein); CDV36_000731 (Uncharacterized protein); CDV36_000732 (MFS domain-containing protein); CDV36_000644 (MFS domain-containing protein); CDV36_000657 (MFS domain-containing protein); CDV36_000405 (Uncharacterized protein); CDV36_000414 (MFS domain-containing protein); CDV36_000212 (Uncharacterized protein)
Feruloyl esterase activity, and Gluconeogenesis: CDV36_015349 (Uncharacterized protein); CDV36_015087 (MFS domain-containing protein); CDV36_010308 (Uncharacterized protein); CDV36_007906 (MFS domain-containing protein); CDV36_007053 (MFS domain-containing protein); CDV36_007016 (MFS domain-containing protein); CDV36_006447 (Uncharacterized protein); CDV36_006714 (Uncharacterized protein); CDV36_006061 (MFS domain-containing protein); CDV36_005349 (Uncharacterized protein); CDV36_004622 (MFS domain-containing protein); CDV36_003013 (MFS domain-containing protein); CDV36_002584 (MFS domain-containing protein); CDV36_001888 (MFS domain-containing protein); CDV36_001136 (MFS domain-containing protein); CDV36_000731 (Uncharacterized protein); CDV36_000732 (MFS domain-containing protein); CDV36_000657 (MFS domain-containing protein); CDV36_000405 (Uncharacterized protein); CDV36_000414 (MFS domain-containing protein); CDV36_000212 (Uncharacterized protein)
Mixed, incl. Feruloyl esterase activity, and Uncharacterised MFS-type transporter YbfB: CDV36_015349 (Uncharacterized protein); CDV36_015087 (MFS domain-containing protein); CDV36_010308 (Uncharacterized protein); CDV36_007906 (MFS domain-containing protein); CDV36_007016 (MFS domain-containing protein); CDV36_006447 (Uncharacterized protein); CDV36_006714 (Uncharacterized protein); CDV36_006061 (MFS domain-containing protein); CDV36_005349 (Uncharacterized protein); CDV36_004622 (MFS domain-containing protein); CDV36_002584 (MFS domain-containing protein); CDV36_001888 (MFS domain-containing protein); CDV36_000731 (Uncharacterized protein); CDV36_000732 (MFS domain-containing protein); CDV36_000657 (MFS domain-containing protein); CDV36_000414 (MFS domain-containing protein)
Mixed, incl. Uncharacterised MFS-type transporter YbfB, and Feruloyl esterase activity: CDV36_006061 (MFS domain-containing protein); CDV36_001888 (MFS domain-containing protein); CDV36_000731 (Uncharacterized protein); CDV36_000732 (MFS domain-containing protein); CDV36_000657 (MFS domain-containing protein)
Feruloyl esterase activity, and Gluconeogenesis: CDV36_015349 (Uncharacterized protein); CDV36_015087 (MFS domain-containing protein); CDV36_007906 (MFS domain-containing protein); CDV36_006447 (Uncharacterized protein); CDV36_006714 (Uncharacterized protein); CDV36_002584 (MFS domain-containing protein); CDV36_000414 (MFS domain-containing protein)
Phosphotransferase enzyme family, and Gluconeogenesis: CDV36_014801 (MFS domain-containing protein); CDV36_007206 (MFS domain-containing protein); CDV36_003833 (MFS domain-containing protein); CDV36_002565 (MFS domain-containing protein); CDV36_000644 (MFS domain-containing protein)
Monobactam biosynthesis: CDV36_013452 (MFS domain-containing protein); CDV36_009994 (MFS domain-containing protein); CDV36_006530 (MFS domain-containing protein); CDV36_005503 (MFS domain-containing protein); CDV36_001925 (MFS domain-containing protein)
Uncharacterised MFS-type transporter YbfB, and Monobactam biosynthesis: CDV36_015158 (MFS domain-containing protein); CDV36_010542 (MFS domain-containing protein); CDV36_002253 (Uncharacterized protein); CDV36_000434 (MFS domain-containing protein); CDV36_000429 (MFS domain-containing protein)
Monobactam biosynthesis, and Gluconeogenesis: CDV36_015513 (MFS domain-containing protein); CDV36_014280 (Uncharacterized protein); CDV36_014102 (MFS domain-containing protein); CDV36_005314 (MFS domain-containing protein); CDV36_000384 (MFS domain-containing protein); CDV36_000244 (MFS domain-containing protein)
Mixed, incl. Peptidase M12A, and Tuberculosis: CDV36_015687 (NACHT domain-containing protein); CDV36_014202 (Astacin domain-containing protein); CDV36_012500 (NACHT domain-containing protein); CDV36_008504 (Uncharacterized protein); CDV36_005436 (Uncharacterized protein)
Mixed, incl. Oligopeptide transport, and Bacterial exopeptidase dimerisation domain: CDV36_015998 (Uncharacterized protein); CDV36_015997 (Uncharacterized protein); CDV36_015485 (Uncharacterized protein); CDV36_015486 (Uncharacterized protein); CDV36_015192 (Uncharacterized protein); CDV36_014826 (Peptidase M20 domain-containing protein 2); CDV36_014552 (MFS domain-containing protein); CDV36_014153 (Uncharacterized protein); CDV36_014031 (MFS domain-containing protein); CDV36_013743 (Uncharacterized protein); CDV36_013096 (Uncharacterized protein); CDV36_012498 (Peptidase M20 domain-containing protein 2); CDV36_012356 (Uncharacterized protein); CDV36_011031 (MFS domain-containing protein); CDV36_010980 (Uncharacterized protein); CDV36_010656 (MFS domain-containing protein); CDV36_010554 (Peptidase M20 domain-containing protein 2); CDV36_009620 (M20_dimer domain-containing protein); CDV36_009638 (MFS domain-containing protein); CDV36_008931 (Uncharacterized protein); CDV36_008529 (Uncharacterized protein); CDV36_008071 (MFS domain-containing protein); CDV36_007851 (MFS domain-containing protein); CDV36_007855 (MFS domain-containing protein); CDV36_007966 (Uncharacterized protein); CDV36_007017 (MFS domain-containing protein); CDV36_007015 (Peptidase M20 domain-containing protein 2); CDV36_006768 (Uncharacterized protein); CDV36_006665 (Uncharacterized protein); CDV36_006396 (M20_dimer domain-containing protein); CDV36_006203 (Uncharacterized protein); CDV36_006003 (Uncharacterized protein); CDV36_005914 (Uncharacterized protein); CDV36_005807 (MFS domain-containing protein); CDV36_006062 (Uncharacterized protein); CDV36_006007 (MFS domain-containing protein); CDV36_004420 (Uncharacterized protein); CDV36_004356 (Uncharacterized protein); CDV36_004221 (MFS domain-containing protein); CDV36_004106 (MFS domain-containing protein); CDV36_004303 (Uncharacterized protein); CDV36_003496 (Uncharacterized protein); CDV36_003461 (Uncharacterized protein); CDV36_003258 (Uncharacterized protein); CDV36_002585 (Peptidase M20 domain-containing protein 2); CDV36_002491 (MFS domain-containing protein); CDV36_002057 (Uncharacterized protein); CDV36_002033 (MFS domain-containing protein); CDV36_001872 (MFS domain-containing protein); CDV36_001768 (Uncharacterized protein); CDV36_001685 (Peptidase M20 domain-containing protein 2); CDV36_001841 (MFS domain-containing protein); CDV36_001159 (MFS domain-containing protein); CDV36_001368 (Uncharacterized protein); CDV36_000540 (MFS domain-containing protein); CDV36_001014 (Peptidase M20 domain-containing protein 2); CDV36_000070 (Uncharacterized protein)
Mixed, incl. Oligopeptide transport, and Proton/oligopeptide cotransporters: CDV36_015998 (Uncharacterized protein); CDV36_015997 (Uncharacterized protein); CDV36_015485 (Uncharacterized protein); CDV36_015486 (Uncharacterized protein); CDV36_015192 (Uncharacterized protein); CDV36_014552 (MFS domain-containing protein); CDV36_014153 (Uncharacterized protein); CDV36_014031 (MFS domain-containing protein); CDV36_013743 (Uncharacterized protein); CDV36_013096 (Uncharacterized protein); CDV36_012498 (Peptidase M20 domain-containing protein 2); CDV36_012356 (Uncharacterized protein); CDV36_011031 (MFS domain-containing protein); CDV36_010980 (Uncharacterized protein); CDV36_010656 (MFS domain-containing protein); CDV36_009620 (M20_dimer domain-containing protein); CDV36_009638 (MFS domain-containing protein); CDV36_008931 (Uncharacterized protein); CDV36_008529 (Uncharacterized protein); CDV36_008071 (MFS domain-containing protein); CDV36_007851 (MFS domain-containing protein); CDV36_007966 (Uncharacterized protein); CDV36_007017 (MFS domain-containing protein); CDV36_006768 (Uncharacterized protein); CDV36_006665 (Uncharacterized protein); CDV36_006003 (Uncharacterized protein); CDV36_005914 (Uncharacterized protein); CDV36_005807 (MFS domain-containing protein); CDV36_006062 (Uncharacterized protein); CDV36_006007 (MFS domain-containing protein); CDV36_004356 (Uncharacterized protein); CDV36_004221 (MFS domain-containing protein); CDV36_004303 (Uncharacterized protein); CDV36_003496 (Uncharacterized protein); CDV36_003461 (Uncharacterized protein); CDV36_003258 (Uncharacterized protein); CDV36_002585 (Peptidase M20 domain-containing protein 2); CDV36_002491 (MFS domain-containing protein); CDV36_002057 (Uncharacterized protein); CDV36_002033 (MFS domain-containing protein); CDV36_001872 (MFS domain-containing protein); CDV36_001768 (Uncharacterized protein); CDV36_001685 (Peptidase M20 domain-containing protein 2); CDV36_001841 (MFS domain-containing protein); CDV36_001159 (MFS domain-containing protein); CDV36_001368 (Uncharacterized protein); CDV36_000540 (MFS domain-containing protein); CDV36_001014 (Peptidase M20 domain-containing protein 2); CDV36_000070 (Uncharacterized protein)
Mixed, incl. Oligopeptide transport, and Proton/oligopeptide cotransporters: CDV36_015998 (Uncharacterized protein); CDV36_015997 (Uncharacterized protein); CDV36_015485 (Uncharacterized protein); CDV36_015486 (Uncharacterized protein); CDV36_014552 (MFS domain-containing protein); CDV36_014153 (Uncharacterized protein); CDV36_014031 (MFS domain-containing protein); CDV36_013743 (Uncharacterized protein); CDV36_013096 (Uncharacterized protein); CDV36_012498 (Peptidase M20 domain-containing protein 2); CDV36_012356 (Uncharacterized protein); CDV36_010980 (Uncharacterized protein); CDV36_010656 (MFS domain-containing protein); CDV36_009620 (M20_dimer domain-containing protein); CDV36_009638 (MFS domain-containing protein); CDV36_008931 (Uncharacterized protein); CDV36_008071 (MFS domain-containing protein); CDV36_007851 (MFS domain-containing protein); CDV36_007966 (Uncharacterized protein); CDV36_007017 (MFS domain-containing protein); CDV36_006768 (Uncharacterized protein); CDV36_006665 (Uncharacterized protein); CDV36_006003 (Uncharacterized protein); CDV36_005914 (Uncharacterized protein); CDV36_005807 (MFS domain-containing protein); CDV36_006007 (MFS domain-containing protein); CDV36_004356 (Uncharacterized protein); CDV36_004221 (MFS domain-containing protein); CDV36_004303 (Uncharacterized protein); CDV36_003496 (Uncharacterized protein); CDV36_003461 (Uncharacterized protein); CDV36_003258 (Uncharacterized protein); CDV36_002585 (Peptidase M20 domain-containing protein 2); CDV36_002033 (MFS domain-containing protein); CDV36_001872 (MFS domain-containing protein); CDV36_001768 (Uncharacterized protein); CDV36_001685 (Peptidase M20 domain-containing protein 2); CDV36_001841 (MFS domain-containing protein); CDV36_001159 (MFS domain-containing protein); CDV36_001368 (Uncharacterized protein); CDV36_000540 (MFS domain-containing protein); CDV36_001014 (Peptidase M20 domain-containing protein 2); CDV36_000070 (Uncharacterized protein)
